MapMan bin: RNA processing > RNA modification > mRNA methylation > N6-methylated AMP degradation
Species: Triticum dicoccoides
Database: MapMan bin assignment (PLAZA 5.0)
Identifier: 16.5.8.4
Parent bin: RNA processing > RNA modification > mRNA methylation
Child terms with annotated genes: RNA processing > RNA modification > mRNA methylation > N6-methylated AMP degradation > N6-methylated-AMP deaminase (MAPDA/ADAL) (2)

RNA processing > RNA modification > mRNA methylation > N6-methylated AMP degradation > N6-methylated-AMP deaminase (MAPDA/ADAL) (2):
- LOC119353461 (N6-mAMP deaminase-like)
- LOC119362602 (N6-mAMP deaminase-like)
